EMBL GEMs Rhodoferax saidenbachensis DSM 22694: Glutamate metabolism
Organism: Rhodoferax saidenbachensis DSM 22694
6 reactions and 8 genes.
The model file names no subsystems; reactions are grouped by the subsystem or pathway that their identifiers have in BiGG, VMH, KEGG or MetaCyc, so a group may be only a fragment of its pathway.

1. Glutaminase, EC 6.3.5.5
   L-Glutamine + H2O → L-Glutamate + Ammonium  (periplasm)
   Genes: WP_029708739.1

2. Glutamine synthetase, EC 6.3.1.2
   ATP + L-Glutamate + Ammonium → ADP + L-Glutamine + H+ + Phosphate  (cytosol)
   Genes: WP_029705961.1 or WP_029707669.1 or WP_029707679.1 or WP_029708259.1

3. Glutaminase, EC 6.3.5.5
   L-Glutamine + H2O → L-Glutamate + Ammonium  (cytosol)
   Genes: WP_029708739.1

4. Glutamate dehydrogenase  NAD, EC 1.4.1.4
   L-Glutamate + H2O + NAD+ → 2-Oxoglutarate + H+ + NADH + Ammonium  (cytosol)
   Genes: WP_029708578.1

5. Glutamate dehydrogenase (NADP), EC 1.4.1.4
   L-Glutamate + H2O + NADP+ ⇌ 2-Oxoglutarate + H+ + NADPH + Ammonium  (cytosol)
   Genes: WP_029708578.1

6. Glutamate synthase (NADPH), EC 1.4.1.13
   2-Oxoglutarate + L-Glutamine + H+ + NADPH → 2 L-Glutamate + NADP+  (cytosol)
   Genes: WP_076069826.1 and WP_076069828.1